Organism: Eragrostis curvula
Source: MapMan bin assignment (PLAZA 5.0)

Genes assigned to this bin (4):
EJB05_23272 EJB05_23273 EJB05_23449 EJB05_23461

MapMan bin: Amino acid metabolism > degradation > branched-chain amino acid > 3-hydroxyisobutyryl-CoA hydrolase (CHY)
Identifier: 4.2.7.4
Parent bin: Amino acid metabolism > degradation > branched-chain amino acid
